Regulon: Thhalv10001374m.g targets
Species: Eutrema salsugineum
Database: PlantRegMap
Method: promoter motif matches that lie in conserved elements or pass the FunTFBS conservation filter

Targets with a functional binding site (FunTFBS) (1):
Thhalv10025559m.g

Targets with a motif in a conserved element (70):
Thhalv10001914m.g Thhalv10002385m.g Thhalv10004241m.g Thhalv10004637m.g Thhalv10004810m.g Thhalv10004869m.g Thhalv10005051m.g Thhalv10005710m.g Thhalv10006090m.g Thhalv10006194m.g Thhalv10007011m.g Thhalv10007149m.g Thhalv10007328m.g Thhalv10007356m.g Thhalv10007661m.g Thhalv10008228m.g Thhalv10008408m.g Thhalv10009681m.g Thhalv10010478m.g Thhalv10011583m.g Thhalv10012306m.g Thhalv10012480m.g Thhalv10013407m.g Thhalv10013774m.g Thhalv10013876m.g
Thhalv10013907m.g Thhalv10014325m.g Thhalv10014541m.g Thhalv10014568m.g Thhalv10014602m.g Thhalv10014621m.g Thhalv10016268m.g Thhalv10016594m.g Thhalv10016605m.g Thhalv10016645m.g Thhalv10016651m.g Thhalv10016685m.g Thhalv10016998m.g Thhalv10017199m.g Thhalv10017655m.g Thhalv10018352m.g Thhalv10018656m.g Thhalv10019012m.g Thhalv10019262m.g Thhalv10019265m.g Thhalv10019352m.g Thhalv10019944m.g Thhalv10020306m.g Thhalv10020466m.g Thhalv10020907m.g
Thhalv10021014m.g Thhalv10021029m.g Thhalv10021729m.g Thhalv10022168m.g Thhalv10022641m.g Thhalv10023333m.g Thhalv10024346m.g Thhalv10025098m.g Thhalv10025761m.g Thhalv10025775m.g Thhalv10025979m.g Thhalv10027118m.g Thhalv10028400m.g Thhalv10028623m.g Thhalv10028698m.g Thhalv10028789m.g Thhalv10028803m.g Thhalv10028875m.g Thhalv10028992m.g Thhalv10029473m.g
